MapMan bin: Protein homeostasis > ubiquitin-proteasome system > ubiquitin-fold protein deconjugation > ubiquitin deconjugation
Species: Coffea canephora
Database: MapMan bin assignment (PLAZA 5.0)
Identifier: 19.2.3.1
Parent bin: Protein homeostasis > ubiquitin-proteasome system > ubiquitin-fold protein deconjugation
Child terms with annotated genes: Protein homeostasis > ubiquitin-proteasome system > ubiquitin-fold protein deconjugation > ubiquitin deconjugation > UBP deubiquitinase activities (21); Protein homeostasis > ubiquitin-proteasome system > ubiquitin-fold protein deconjugation > ubiquitin deconjugation > OTU deubiquitinase activities (14); Protein homeostasis > ubiquitin-proteasome system > ubiquitin-fold protein deconjugation > ubiquitin deconjugation > UCH deubiquitinase activities (4)

Protein homeostasis > ubiquitin-proteasome system > ubiquitin-fold protein deconjugation > ubiquitin deconjugation > UBP deubiquitinase activities (21):
- Cc06_g07820
- Cc05_g10140
- Cc06_g15070
- Cc05_g10380
- Cc04_g02170
- Cc07_g17410
- Cc01_g07850
- Cc06_g07080
- Cc07_g15110
- Cc02_g09210
- Cc11_g03310
- Cc01_g06210
- Cc08_g16950
- Cc02_g21510
- Cc08_g07560
- Cc02_g29350
- Cc03_g07890
- Cc06_g06810
- Cc10_g15790
- Cc01_g15770
- Cc07_g16680

Protein homeostasis > ubiquitin-proteasome system > ubiquitin-fold protein deconjugation > ubiquitin deconjugation > OTU deubiquitinase activities (14):
- Cc01_g08850
- Cc01_g10770
- Cc02_g10260
- Cc02_g11070
- Cc03_g15240
- Cc05_g00140
- Cc05_g13690
- Cc06_g01730
- Cc06_g04100
- Cc06_g16410
- Cc07_g06190
- Cc07_g16220
- Cc11_g15020
- Cc11_g16730

Protein homeostasis > ubiquitin-proteasome system > ubiquitin-fold protein deconjugation > ubiquitin deconjugation > UCH deubiquitinase activities (4):
- Cc01_g15640
- Cc08_g11880
- Cc11_g04870
- Cc01_g05720
